Organism: Muntiacus muntjak. Proteins placed by automatic annotation (unreviewed entries).

Other members. Genes: FD754_019619 (A0A5N3V0P1), FD754_021968 (A0A5N3V717), FD754_015191 (A0A5N3VMJ7)

Pathway: glycogen metabolism (glycan biosynthesis) in Muntiacus muntjak.
